Organism: Qipengyuania flava. Proteins placed by automatic annotation (unreviewed entries).

Sub-pathway: pyridoxal 5'-phosphate from pyridoxine 5'-phosphate
Step 1 of 1: pyridoxal 5'-phosphate synthase (EC 1.4.3.5). Genes: pdxH (EKJ_03130, A0A3T1CES4)
  pyridoxine 5'-phosphate + O2 = pyridoxal 5'-phosphate + H2O2 [RHEA:15149]
  pyridoxamine 5'-phosphate + O2 + H2O = pyridoxal 5'-phosphate + H2O2 + NH4(+) [RHEA:15817]

Pathway: pyridoxal 5'-phosphate salvage (cofactor metabolism) in Qipengyuania flava.
